Organism: Oropetium thomaeum
Source: OthomaeumCyc enzyme list, placed on PMN pathways by enzyme name (computationally predicted pathway/genome database)

Reaction steps:
1. (R)-lactate + H+ => methylglyoxal + H2O (EC 4.2.1.130)
   enzyme: glyoxalase, encoded by Oropetium_20150105_28266, Oropetium_20150105_17892, Oropetium_20150105_17721, Oropetium_20150105_20415

Genes (4): Oropetium_20150105_28266, Oropetium_20150105_17892, Oropetium_20150105_17721, Oropetium_20150105_20415

This is the pathway methylglyoxal degradation IX

Identifier: PWY-8458
Pathway class: Methylglyoxal Detoxification
Linked pathways: methylglyoxal -> L-threonine degradation III (to methylglyoxal)
Evidence in the reference record: experimental
